L-leucine biosynthesis in Herbidospora galbida

Class: Amino-acid biosynthesis. Proteins placed by automatic annotation (unreviewed entries).

Sub-pathway: L-leucine from 3-methyl-2-oxobutanoate
Step 1 of 4: 2-isopropylmalate synthase (EC 2.3.3.13). Genes: leuA (FDA94_31320, A0A4U3M7Q3), leuA (FDA94_10965, A0A4U3MJF7)
  3-methyl-2-oxobutanoate + acetyl-CoA + H2O = (2S)-2-isopropylmalate + CoA + H(+) [RHEA:21524]
Step 2 of 4: 3-isopropylmalate dehydratase (EC 4.2.1.33). Genes: leuC (FDA94_13425, A0A4U3MGT8), leuD (FDA94_13430, A0A4U3MIX9)
  (2R,3S)-3-isopropylmalate = (2S)-2-isopropylmalate [RHEA:32287]
Step 4 of 4: branched-chain-amino-acid transaminase (EC 2.6.1.42). Genes: FDA94_13325 (A0A4V5UZG5), FDA94_01320 (A0A4V6XBI5)
  L-valine + 2-oxoglutarate = 3-methyl-2-oxobutanoate + L-glutamate [RHEA:24813]
  L-leucine + 2-oxoglutarate = 4-methyl-2-oxopentanoate + L-glutamate [RHEA:18321]
  L-isoleucine + 2-oxoglutarate = (S)-3-methyl-2-oxopentanoate + L-glutamate [RHEA:24801]
